Aminobenzoate degradation - Stenotrophomonas sp. KCTC 12332
KEGG pathway stek00627
Organism: Stenotrophomonas sp. KCTC 12332 (Prokaryotes > Bacteria > other Gammaproteobacteria > Stenotrophomonas)
Projected from a reference pathway through KEGG orthologs, so not all of it need apply to this organism.
Class: Metabolism > Xenobiotics biodegradation and metabolism

[Reactions]
* 4-Hydroxybenzaldehyde => 4-Hydroxybenzoate. 4-Hydroxybenzaldehyde + NAD+ + H2O <=> 4-Hydroxybenzoate + NADH + H+ (R01293, EC 1.2.1.28). Catalysed by benzaldehyde dehydrogenase (NAD): AXG53_07145.
* Benzaldehyde => Benzoate. Benzaldehyde + NAD+ + H2O <=> Benzoate + NADH + H+ (R01419, EC 1.2.1.28). Catalysed by benzaldehyde dehydrogenase (NAD): AXG53_07145.
